A KEGG organism pathway
Organism: Cutibacterium acnes TypeIA2 P.acn31 (Prokaryotes > Bacteria > Actinomycetota > Cutibacterium)
Derived from the reference map by orthology, which does not show that the pathway is active here.

[Reactions]
  L-Selenocysteine => L-Alanine + Hydrogen selenide. L-Selenocysteine + Reduced acceptor <=> Hydrogen selenide + L-Alanine + Acceptor (R03599, EC 4.4.1.16). Catalysed by cysteine desulfurase / selenocysteine lyase: TIA2EST36_07730.
  L-Selenomethionine => Selenomethionyl-tRNA(Met). ATP + L-Selenomethionine + tRNA(Met) <=> AMP + Diphosphate + Selenomethionyl-tRNA(Met) (R04773, EC 6.1.1.10). Catalysed by methionyl-tRNA synthetase: TIA2EST36_08470.
  Selenite => Hydrogen selenide. Hydrogen selenide + 3 NADP+ + 3 H2O <=> Selenite + 3 NADPH + 5 H+ (R03596, EC 1.8.1.9). Catalysed by thioredoxin reductase (NADPH): TIA2EST36_11295.
  Methylselenic acid => Methaneselenol. 2 NADPH + 2 H+ + Methylselenic acid <=> 2 NADP+ + 2 H2O + Methaneselenol (R09372, EC 1.8.1.9). Catalysed by thioredoxin reductase (NADPH): TIA2EST36_11295.

This pathway is Selenocompound metabolism - Cutibacterium acnes TypeIA2 P.acn31.
KEGG pathway pax00450
Class: Metabolism > Metabolism of other amino acids
